XMP biosynthesis via de novo pathway in Acinetobacter tandoii DSM 14970 = CIP 107469

Class: Purine metabolism. Proteins placed by automatic annotation (unreviewed entries).

Sub-pathway: XMP from IMP
Step 1 of 1: IMP dehydrogenase (EC 1.1.1.205). Genes: guaB (I593_03859, R9AKF8)
  IMP + NAD(+) + H2O = XMP + NADH + H(+) [RHEA:11708]
